Organism: Aquilegia oxysepala
Source: MapMan bin assignment (PLAZA 5.0)

Genes assigned to this bin (2):
- Aqoxy5G03601_Aqoxy5G03602
- Aqoxy6G00475

MapMan bin: RNA processing > pre-mRNA splicing > U6-associated LSm accessory ribonucleoprotein complex > component LSm7
Identifier: 16.2.3.7
Parent bin: RNA processing > pre-mRNA splicing > U6-associated LSm accessory ribonucleoprotein complex
